Organism: Physcomitrium patens
Source: MapMan bin assignment (MapMan store resource 542)

Genes assigned to this bin (1):
- pp3c8_21120v3.1

MapMan bin: Protein modification > phosphorylation > protein aspartate phosphatase superfamily > FCP phosphatase families > subcluster B phosphatase
Identifier: 18.4.26.1.1
Parent bin: Protein modification > phosphorylation > protein aspartate phosphatase superfamily > FCP phosphatase families
